Organism: Rattus norvegicus (translated from human by orthology)
Evidence: text mining, prediction, high-throughput screens or automatic expansion of pathway diagrams; not curated as such by hand

Text-mined or predicted regulation:
1. Transcription factors without a cited paper, each regulates transcription of [this gene product]: A0A8I5ZMQ8, Egr1, Foxa1, Tfap2c [PAZAR, DoRothEA confidence D]; A6HL66 [ReMap, DoRothEA confidence D]

Target: Clcn1
Identifier: F1LPY4